Malonyl-CoA biosynthesis in Odontophorus gujanensis

Class: Lipid metabolism. Proteins placed by automatic annotation (unreviewed entries).

Other members. Genes: Acac (ODOGUJ_R02310, A0A7K9YL29)
